Menaquinone biosynthesis in Jatrophihabitans endophyticus

Class: Quinol/quinone metabolism. Proteins placed by automatic annotation (unreviewed entries).

Sub-pathway: menaquinol from 1,4-dihydroxy-2-naphthoate
Step 2 of 2: demethylmenaquinone methyltransferase (EC 2.1.1.163). Genes: menG (SAMN05443575_3431, A0A1M5R486)
  a 2-demethylmenaquinol + S-adenosyl-L-methionine = a menaquinol + S-adenosyl-L-homocysteine + H(+) [RHEA:42640]

Not placed at a step:
Member: futalosine hydrolase (EC 3.2.2.26). Genes: mqnB (SAMN05443575_3547, A0A1M5RH50)
  futalosine + H2O = dehypoxanthine futalosine + hypoxanthine [RHEA:25904]
Member: aminodeoxyfutalosine synthase (EC 2.5.1.120). Genes: mqnE (SAMN05443575_3419, A0A1M5R3C1)
  3-[(1-carboxyvinyl)-oxy]benzoate + S-adenosyl-L-methionine + H2O = 6-amino-6-deoxyfutalosine + hydrogencarbonate + L-methionine + H(+) [RHEA:33075]
Member: cyclic dehypoxanthinyl futalosine synthase (EC 1.21.98.1). Genes: mqnC (SAMN05443575_3428, A0A1M5R2Q2)
  dehypoxanthine futalosine + S-adenosyl-L-methionine = cyclic dehypoxanthinylfutalosinate + 5'-deoxyadenosine + L-methionine + H(+) [RHEA:33083]
Member: 5,8-dihydroxy-2-naphthoate synthase (EC 4.1.99.29). Genes: mqnD (SAMN05443575_3546, A0A1M5RGV6)
  cyclic dehypoxanthinylfutalosinate = 1,4-dihydroxy-6-naphthoate + dihydroxyacetone [RHEA:33087]
Member: chorismate dehydratase (EC 4.2.1.151). Genes: mqnA (SAMN05443575_3424, A0A1M5R2A5)
  chorismate = 3-[(1-carboxyvinyl)-oxy]benzoate + H2O [RHEA:40051]
Other members. Genes: SAMN05443575_0680 (A0A1M5DSM7), SAMN05443575_2062 (A0A1M5K5Z4)
